A KEGG organism pathway
Organism: Virgibacillus necropolis (Prokaryotes > Bacteria > Bacilli > Virgibacillus)
Projected from a reference pathway through KEGG orthologs, so not all of it need apply to this organism.

Interactions and regulation (reference wiring, genes placed by orthology)
- CFK40_05930 [penP]/CFK40_15895 [penP] inhibits beta-Lactam antibiotics.
- beta-Lactam antibiotics inhibits CFK40_11205 [mrcA], CFK40_08070 [pbp1b], CFK40_16875 [pbp2A] and CFK40_03330 [acrA].
- beta-Lactam antibiotics indirectly activates CFK40_02625 [oppA] group (CFK40_02625 [oppA], CFK40_05745 [oppA], CFK40_05935 [oppA], CFK40_10070 [oppA], CFK40_17490 [oppA], CFK40_20515 [oppA], CFK40_02630 [oppB], CFK40_05750 [oppB], CFK40_17485 [oppB], CFK40_02635 [oppC], CFK40_05755 [oppC], CFK40_17480 [oppC], CFK40_02640 [oppD], CFK40_17475 [oppD], CFK40_02645 [oppF], CFK40_05760 [oppF], CFK40_17470 [oppF]).
- CFK40_02625 [oppA] group indirectly activates CFK40_06425 [nagZ].

Genes
- CFK40_06425: beta-N-acetylhexosaminidase [K01207; EC 3.2.1.52]
- CFK40_03330: efflux transporter periplasmic adaptor subunit [K03585]
- CFK40_08070: penicillin-binding protein [K03693]
- CFK40_11205: penicillin-binding protein [K05366; EC 2.4.99.28, 3.4.16.4]
- CFK40_02645: peptide ABC transporter ATP-binding protein [K10823]
- CFK40_05760: ABC transporter ATP-binding protein [K10823]
- CFK40_17470: oligopeptide ABC transporter ATP-binding protein OppF [K10823]
- CFK40_16875: penicillin-binding protein [K12555; EC 2.4.99.28, 3.4.16.4]
- CFK40_02625: peptide ABC transporter substrate-binding protein [K15580]
- CFK40_05745: peptide ABC transporter substrate-binding protein [K15580]
- CFK40_05935: peptide ABC transporter substrate-binding protein [K15580]
- CFK40_10070: peptide ABC transporter substrate-binding protein [K15580]
- CFK40_17490: peptide ABC transporter substrate-binding protein [K15580]
- CFK40_20515: peptide ABC transporter substrate-binding protein [K15580]
- CFK40_02630: peptide ABC transporter permease [K15581]
- CFK40_05750: peptide ABC transporter permease [K15581]
- CFK40_17485: peptide ABC transporter permease [K15581]
- CFK40_02635: peptide ABC transporter permease [K15582]
- CFK40_05755: peptide ABC transporter permease [K15582]
- CFK40_17480: peptide ABC transporter permease [K15582]
- CFK40_02640: peptide ABC transporter ATP-binding protein [K15583]
- CFK40_17475: peptide ABC transporter ATP-binding protein [K15583]
- CFK40_05930: serine hydrolase [K17836; EC 3.5.2.6]
- CFK40_15895: class A beta-lactamase [K17836; EC 3.5.2.6]

The pathway described above: beta-Lactam resistance - Virgibacillus necropolis
KEGG pathway vne01501
Class: Human Diseases > Drug resistance: antimicrobial

The beta-lactam antibiotics are the most widely used group of antibiotics, which exert their effect by interfering with the structural crosslinking of peptidoglycans in bacterial cell walls. Over the past decades, a rapid increase in the number of beta-lactam-resistant clinical isolates is observed. Bacterial resistance to beta-lactam antibiotics can be achieved by any of the following strategies: producing inactivating enzymes called beta-lactamases, altering the beta-lactam targets of penicillin-binding proteins (PBPs), reducing transport of beta-lactams into the periplasmic space via changes in porins, and using the mechanisms for exclusion of beta-lactams by way of efflux pumps. Resistance may result from intrinsic properties of organisms, through gene mutations, and through plasmid- and transposon-specified genes.

Modules complete in this genome
- beta-Lactam resistance, Bla system (M00627)
